One subsystem of EMBL GEMs Eisenibacter elegans DSM 3317, a genome-scale metabolic model of Eisenibacter elegans DSM 3317: 3 reactions and 5 genes.
The model file names no subsystems; reactions are grouped by the subsystem or pathway that their identifiers have in BiGG, VMH, KEGG or MetaCyc, so a group may be only a fragment of its pathway.

1. Pyruvate carboxylase, EC 6.4.1.1
   ATP + Bicarbonate + Pyruvate → ADP + H+ + Oxaloacetate + Phosphate  (cytosol)
   Genes: WP_026998973.1 or WP_026999411.1

2. Pyruvate dehydrogenase (dihydrolipoamide dehydrogenase) reversible, EC 1.8.1.4
   NAD+ + Dihydrolipoamide → H+ + NADH + Lipoamide  (cytosol)
   Genes: WP_026998789.1 or WP_027000038.1

3. Oxoglutarate dehydrogenase (lipoamide), EC 1.2.4.2
   2-Oxoglutarate + H+ + Lipoamide ⇌ CO2 + S Succinyldihydrolipoamide  (cytosol)
   Genes: WP_026999981.1

Genes: WP_026999981.1, WP_026998973.1, WP_026999411.1, WP_026998789.1, WP_027000038.1

Subsystem: TCA cycle